A KEGG organism pathway
Organism: Vulpes vulpes (red fox) (Eukaryotes > Animals > Mammals > Carnivora)
The steps and any description are KEGG's general ones. This genome's genes are matched to them by orthology.

## Genes
UBB (112924926): polyubiquitin-B [K08770]
UBA52 (112913082): ubiquitin-60S ribosomal protein L40 [K02927]
112907861: LOW QUALITY PROTEIN: ubiquitin-60S ribosomal protein L40-like [K02927]
RPS27A (112915259): ubiquitin-40S ribosomal protein S27a [K02977]
UBA1 (112907260): ubiquitin-like modifier-activating enzyme 1 [K03178; EC 6.2.1.45]
SAE1 (112931526): SUMO-activating enzyme subunit 1 [K10684; EC 6.2.1.45]
UBA2 (112928433): SUMO-activating enzyme subunit 2 [K10685; EC 6.2.1.45]
UBA3 (112909129): NEDD8-activating enzyme E1 catalytic subunit isoform X1 [K10686; EC 6.2.1.64]
UBA7 (112911352): ubiquitin-like modifier-activating enzyme 7 [K10698; EC 6.2.1.45]
UBA6 (112923695): ubiquitin-like modifier-activating enzyme 6 isoform X1 [K10699; EC 6.2.1.45]
UBE2A (112910574): ubiquitin-conjugating enzyme E2 A [K10573; EC 2.3.2.23]
UBE2B (112917053): ubiquitin-conjugating enzyme E2 B [K10574; EC 2.3.2.23]
UBE2C (112931928): ubiquitin-conjugating enzyme E2 C [K06688; EC 2.3.2.23]
UBE2D3 (112908348): ubiquitin-conjugating enzyme E2 D3 [K06689; EC 2.3.2.23]
UBE2D1 (112931056): ubiquitin-conjugating enzyme E2 D1 [K06689; EC 2.3.2.23]
UBE2D2 (112933973): ubiquitin-conjugating enzyme E2 D2 isoform X1 [K06689; EC 2.3.2.23]
UBE2E1 (112925591): ubiquitin-conjugating enzyme E2 E1 [K20217; EC 2.3.2.23]
UBE2E2 (112925595): ubiquitin-conjugating enzyme E2 E2 [K20217; EC 2.3.2.23]
UBE2E3 (112934863): ubiquitin-conjugating enzyme E2 E3 [K20217; EC 2.3.2.23]
UBE2F (112908778): NEDD8-conjugating enzyme UBE2F [K10687; EC 2.3.2.34]
UBE2G1 (112924762): ubiquitin-conjugating enzyme E2 G1 [K10575; EC 2.3.2.23]
UBE2G2 (112909535): ubiquitin-conjugating enzyme E2 G2 [K04555; EC 2.3.2.23]
UBE2H (112928926): ubiquitin-conjugating enzyme E2 H [K10576; EC 2.3.2.23]
UBE2I (112908973): SUMO-conjugating enzyme UBC9 [K10577]
UBE2J1 (112908420): ubiquitin-conjugating enzyme E2 J1 [K10578; EC 2.3.2.23]
UBE2J2 (112926145): ubiquitin-conjugating enzyme E2 J2 [K04554; EC 2.3.2.23]
UBE2K (112919446): ubiquitin-conjugating enzyme E2 K isoform X1 [K04649; EC 2.3.2.23]
UBE2L3 (112907445): ubiquitin-conjugating enzyme E2 L3 isoform X1 [K04552; EC 2.3.2.23]
UBE2L6 (112930581): ubiquitin/ISG15-conjugating enzyme E2 L6 [K04553; EC 2.3.2.23]
UBE2M (112908800): NEDD8-conjugating enzyme Ubc12 [K10579; EC 2.3.2.34]
112921655: ubiquitin-conjugating enzyme E2 N-like [K10580; EC 2.3.2.23]
112917985: ubiquitin-conjugating enzyme E2 N-like [K10580; EC 2.3.2.23]
112917600: ubiquitin-conjugating enzyme E2 N-like [K10580; EC 2.3.2.23]
UBE2N (112914910): ubiquitin-conjugating enzyme E2 N [K10580; EC 2.3.2.23]
112932822: ubiquitin-conjugating enzyme E2 N-like [K10580; EC 2.3.2.23]
112932868: ubiquitin-conjugating enzyme E2 N-like [K10580; EC 2.3.2.23]
112928967: ubiquitin-conjugating enzyme E2 N-like [K10580; EC 2.3.2.23]
112915544: ubiquitin-conjugating enzyme E2 N [K10580; EC 2.3.2.23]
112913808: ubiquitin-conjugating enzyme E2 N-like [K10580; EC 2.3.2.23]
112917147: ubiquitin-conjugating enzyme E2 N-like [K10580; EC 2.3.2.23]
112932306: ubiquitin-conjugating enzyme E2 N-like [K10580; EC 2.3.2.23]
UBE2O (112920828): (E3-independent) E2 ubiquitin-conjugating enzyme isoform X1 [K10581; EC 2.3.2.24]
UBE2Q2 (112917899): ubiquitin-conjugating enzyme E2 Q2 [K10582; EC 2.3.2.23]
UBE2Q1 (112918797): ubiquitin-conjugating enzyme E2 Q1 [K10582; EC 2.3.2.23]
UBE2QL1 (112934249): ubiquitin-conjugating enzyme E2Q-like protein 1 [K10582; EC 2.3.2.23]
UBE2R2 (112927548): ubiquitin-conjugating enzyme E2 R2 [K02207; EC 2.3.2.23]
CDC34 (112935497): ubiquitin-conjugating enzyme E2 R1 [K02207; EC 2.3.2.23]
UBE2S (112909362): ubiquitin-conjugating enzyme E2 S [K10583; EC 2.3.2.23]
UBE2U (112907896): ubiquitin-conjugating enzyme E2 U isoform X1 [K10584; EC 2.3.2.23]
UBE2W (112930294): ubiquitin-conjugating enzyme E2 W [K10688; EC 2.3.2.23, 2.3.2.25]
UBE2Z (112918127): ubiquitin-conjugating enzyme E2 Z [K10585; EC 2.3.2.23]
BIRC6 (112933011): baculoviral IAP repeat-containing protein 6 isoform X1 [K10586; EC 2.3.2.23]
UBE3A (112907083): ubiquitin-protein ligase E3A isoform X1 [K10587; EC 2.3.2.26]
UBE3B (112910511): ubiquitin-protein ligase E3B isoform X1 [K10588; EC 2.3.2.26]
UBE3C (112916326): ubiquitin-protein ligase E3C [K10589; EC 2.3.2.26]
SMURF1 (112910026): E3 ubiquitin-protein ligase SMURF1 isoform X1 [K04678; EC 2.3.2.26]
SMURF2 (112920646): E3 ubiquitin-protein ligase SMURF2 [K04678; EC 2.3.2.26]
ITCH (112928234): E3 ubiquitin-protein ligase Itchy homolog isoform X1 [K05632; EC 2.3.2.26]
WWP1 (112930774): NEDD4-like E3 ubiquitin-protein ligase WWP1 isoform X1 [K05633; EC 2.3.2.26]
WWP2 (112929479): NEDD4-like E3 ubiquitin-protein ligase WWP2 isoform X1 [K05630; EC 2.3.2.26]
TRIP12 (112925521): E3 ubiquitin-protein ligase TRIP12 isoform X1 [K10590; EC 2.3.2.26]
NEDD4 (112918445): E3 ubiquitin-protein ligase NEDD4 isoform X1 [K10591; EC 2.3.2.26]
NEDD4L (112919291): E3 ubiquitin-protein ligase NEDD4-like isoform X1 [K13305; EC 2.3.2.26]
HUWE1 (112911949): E3 ubiquitin-protein ligase HUWE1 isoform X1 [K10592; EC 2.3.2.26]
UBR5 (112916931): E3 ubiquitin-protein ligase UBR5 [K10593; EC 2.3.2.26]
HERC1 (112924100): probable E3 ubiquitin-protein ligase HERC1 isoform X1 [K10594; EC 2.3.2.26]
HERC2 (112907079): E3 ubiquitin-protein ligase HERC2 isoform X1 [K10595; EC 2.3.2.26]
HERC3 (112919647): probable E3 ubiquitin-protein ligase HERC3 isoform X1 [K10614; EC 2.3.2.26]
HERC4 (112923655): probable E3 ubiquitin-protein ligase HERC4 isoform X1 [K10615; EC 2.3.2.26]
UBE4A (112920350): ubiquitin conjugation factor E4 A [K10596; EC 2.3.2.27]
UBE4B (112924658): ubiquitin conjugation factor E4 B isoform X1 [K10597; EC 2.3.2.27]
STUB1 (112909092): E3 ubiquitin-protein ligase CHIP [K09561; EC 2.3.2.27]
PPIL2 (112907546): RING-type E3 ubiquitin-protein ligase PPIL2 [K10598; EC 5.2.1.8]
PRPF19 (112911072): pre-mRNA-processing factor 19 [K10599; EC 2.3.2.27]
UBOX5 (112930100): RING finger protein 37 isoform X1 [K10600; EC 2.3.2.27]
MDM2 (112922285): E3 ubiquitin-protein ligase Mdm2 [K06643; EC 2.3.2.27]
CBL (112920322): E3 ubiquitin-protein ligase CBL [K04707; EC 2.3.2.27]
CBLB (112913407): E3 ubiquitin-protein ligase CBL-B isoform X1 [K22517; EC 2.3.2.27]
CBLC (112931540): E3 ubiquitin-protein ligase CBL-C [K22518; EC 2.3.2.27]
PRKN (112932949): E3 ubiquitin-protein ligase parkin [K04556; EC 2.3.2.31]
SIAH1 (112931753): E3 ubiquitin-protein ligase SIAH1 isoform X1 [K04506; EC 2.3.2.27]
PML (112918012): protein PML [K10054; EC 2.3.2.-]
TRAF6 (112930471): TNF receptor-associated factor 6 [K03175; EC 2.3.2.27]
MAP3K1 (112935233): mitogen-activated protein kinase kinase kinase 1 [K04416; EC 2.7.11.25]
COP1 (112921727): E3 ubiquitin-protein ligase COP1 [K10143; EC 2.3.2.27]
RCHY1 (112915542): RING finger and CHY zinc finger domain-containing protein 1 isoform X1 [K10144; EC 2.3.2.27]
BIRC3 (112925935): baculoviral IAP repeat-containing protein 3 [K16060]
BIRC2 (112925936): baculoviral IAP repeat-containing protein 2 [K16060]
XIAP (112934433): E3 ubiquitin-protein ligase XIAP [K04725; EC 2.3.2.27]
BIRC7 (112932256): baculoviral IAP repeat-containing protein 7 [K16061]
PIAS1 (112930819): E3 SUMO-protein ligase PIAS1 isoform X1 [K04706; EC 2.3.2.-]
PIAS2 (112918851): E3 SUMO-protein ligase PIAS2 isoform X1 [K16063; EC 2.3.2.-]
PIAS3 (112907676): E3 SUMO-protein ligase PIAS3 isoform X1 [K16064; EC 2.3.2.-]
PIAS4 (112935494): E3 SUMO-protein ligase PIAS4 [K16065; EC 2.3.2.27]
SYVN1 (112924274): E3 ubiquitin-protein ligase synoviolin isoform X1 [K10601; EC 2.3.2.27]
NHLRC1 (112920428): E3 ubiquitin-protein ligase NHLRC1 [K10602; EC 2.3.2.27]
AIRE (112909565): autoimmune regulator [K10603]
MGRN1 (112923219): E3 ubiquitin-protein ligase MGRN1 [K10604; EC 2.3.2.27]
BRCA1 (112910801): breast cancer type 1 susceptibility protein [K10605; EC 2.3.2.27]
FANCL (112915267): E3 ubiquitin-protein ligase FANCL [K10606; EC 2.3.2.27]
MID1 (112932373): E3 ubiquitin-protein ligase Midline-1 isoform X1 [K08285; EC 2.3.2.27]
TRIM32 (112923098): E3 ubiquitin-protein ligase TRIM32 [K10607; EC 2.3.2.27]
TRIM37 (112917929): E3 ubiquitin-protein ligase TRIM37 isoform X1 [K10608; EC 2.3.2.27]
RBX1 (112934005): E3 ubiquitin-protein ligase RBX1 isoform X1 [K03868; EC 2.3.2.32]
CUL1 (112934801): cullin-1 [K03347]
SKP1 (112917057): S-phase kinase-associated protein 1 [K03094]
FBXW11 (112926170): F-box/WD repeat-containing protein 11 isoform X1 [K03362]
BTRC (112915141): F-box/WD repeat-containing protein 1A isoform X1 [K03362]
SKP2 (112933526): S-phase kinase-associated protein 2 [K03875]
FBXW7 (112933465): F-box/WD repeat-containing protein 7 isoform X1 [K10260]
FBXO2 (112929691): F-box only protein 2 [K10099]
FBXO4 (112933525): F-box only protein 4 [K10291]
CUL2 (112921562): cullin-2 [K03870]
ELOC (112930296): elongin-C [K03872]
ELOB (112908995): elongin-B [K03873]
VHL (112933697): von Hippel-Lindau disease tumor suppressor [K03871]
CUL3 (112925537): cullin-3 isoform X1 [K03869]
KEAP1 (112908040): kelch-like ECH-associated protein 1 [K10456]
KLHL13 (112910725): kelch-like protein 13 isoform X1 [K10447]
KLHL9 (112911641): kelch-like protein 9 [K10447]
RHOBTB1 (112931040): rho-related BTB domain-containing protein 1 isoform X1 [K07868]
RHOBTB2 (112926810): rho-related BTB domain-containing protein 2 isoform X1 [K07868]
CUL4A (112927492): cullin-4A [K10609]
CUL4B (112934425): cullin-4B isoform X1 [K10609]
DDB1 (112911054): DNA damage-binding protein 1 [K10610]
DDB2 (112924073): DNA damage-binding protein 2 isoform X1 [K10140]
ERCC8 (112935354): DNA excision repair protein ERCC-8 isoform X1 [K10570]
DET1 (112921826): DET1 homolog isoform X1 [K10571]
RNF7 (112934967): RING-box protein 2 isoform X1 [K10611]
CUL5 (112925956): LOW QUALITY PROTEIN: cullin-5 [K10612]
SOCS1 (112923240): suppressor of cytokine signaling 1 [K04694]
SOCS3 (112920856): suppressor of cytokine signaling 3 [K04696]
CUL7 (112914002): cullin-7 isoform X1 [K10613]
FBXW8 (112932929): F-box/WD repeat-containing protein 8 [K10264]
ANAPC11 (112920901): anaphase-promoting complex subunit 11 isoform X1 [K03358]
ANAPC2 (112911423): anaphase-promoting complex subunit 2 [K03349]
CDC20 (112914971): cell division cycle protein 20 homolog [K03363]
FZR1 (112935498): fizzy-related protein homolog isoform X1 [K03364]
ANAPC1 (112916635): anaphase-promoting complex subunit 1 [K03348]
CDC27 (112920690): cell division cycle protein 27 homolog isoform X1 [K03350]
ANAPC4 (112918997): anaphase-promoting complex subunit 4 isoform X1 [K03351]
ANAPC5 (112935185): anaphase-promoting complex subunit 5 [K03352]
CDC16 (112927439): cell division cycle protein 16 homolog isoform X1 [K03353]
ANAPC7 (112935182): anaphase-promoting complex subunit 7 isoform X1 [K03354]
CDC23 (112921959): cell division cycle protein 23 homolog isoform X1 [K03355]
ANAPC10 (112934689): anaphase-promoting complex subunit 10 isoform X1 [K03357]
CDC26 (112923073): anaphase-promoting complex subunit CDC26 isoform X1 [K03359]
ANAPC13 (112932498): anaphase-promoting complex subunit 13 [K12456]
ANAPC15 (112928693): anaphase-promoting complex subunit 15 isoform X1 [K25228]
ANAPC16 (112924134): anaphase-promoting complex subunit 16 isoform X1 [K25229]

Name of this pathway: Ubiquitin mediated proteolysis - Vulpes vulpes (red fox)
KEGG pathway vvp04120
Class: Genetic Information Processing > Folding, sorting and degradation

Protein ubiquitination plays an important role in eukaryotic cellular processes. It mainly functions as a signal for 26S proteasome dependent protein degradation. The addition of ubiquitin to proteins being degraded is performed by a reaction cascade consisting of three enzymes, named E1 (ubiquitin activating enzyme), E2 (ubiquitin conjugating enzyme), and E3 (ubiquitin ligase). Each E3 has specificity to its substrate, or proteins to be targeted by ubiquitination. Many E3s are discovered in eukaryotes and they are classified into four types: HECT type, U-box type, single RING-finger type, and multi-subunit RING-finger type. Multi-subunit RING-finger E3s are exemplified by cullin-Rbx E3s and APC/C. They consist of a RING-finger-containing subunit (RBX1 or RBX2) that functions to bind E2s, a scaffold-like cullin molecule, adaptor proteins, and a target recognizing subunit that binds substrates.

## Related pathways
Proteasome
